# Lysine biosynthesis - Sphingopyxis granuli
KEGG pathway sgi00300
Organism: Sphingopyxis granuli (Prokaryotes > Bacteria > Alphaproteobacteria > Sphingopyxis)
Genes are placed on KEGG's reference pathway by orthology. The organism may not use every step.
Class: Metabolism > Amino acid metabolism

Lysine biosynthesis, succinyl-DAP pathway, aspartate => lysine (module M00016, complete in this genome)
(1) L-Aspartate => 4-Phospho-L-aspartate. ATP + L-Aspartate <=> ADP + 4-Phospho-L-aspartate (R00480, EC 2.7.2.4). Catalysed by aspartate kinase: lysC (SGRAN_1547), ask (SGRAN_2349).
(2) 4-Phospho-L-aspartate => L-Aspartate 4-semialdehyde. L-Aspartate 4-semialdehyde + Orthophosphate + NADP+ <=> 4-Phospho-L-aspartate + NADPH + H+ (R02291, EC 1.2.1.11). Catalysed by aspartate-semialdehyde dehydrogenase: asd (SGRAN_0849).
(3) L-Aspartate 4-semialdehyde => (2S,4S)-4-Hydroxy-2,3,4,5-tetrahydrodipicolinate. L-Aspartate 4-semialdehyde + Pyruvate <=> (2S,4S)-4-Hydroxy-2,3,4,5-tetrahydrodipicolinate + H2O (R10147, EC 4.3.3.7). Catalysed by 4-hydroxy-tetrahydrodipicolinate synthase: dapA (SGRAN_0159), SGRAN_1114, dapA2 (SGRAN_2946).
(4) (2S,4S)-4-Hydroxy-2,3,4,5-tetrahydrodipicolinate => 2,3,4,5-Tetrahydrodipicolinate. 2,3,4,5-Tetrahydrodipicolinate + NAD+ + H2O <=> (2S,4S)-4-Hydroxy-2,3,4,5-tetrahydrodipicolinate + NADH + H+ (R04198, EC 1.17.1.8). Catalysed by 4-hydroxy-tetrahydrodipicolinate reductase: dapB (SGRAN_0706). Alternatively: 2,3,4,5-Tetrahydrodipicolinate + NADP+ + H2O <=> (2S,4S)-4-Hydroxy-2,3,4,5-tetrahydrodipicolinate + NADPH + H+ (R04199, EC 1.17.1.8). Catalysed by 4-hydroxy-tetrahydrodipicolinate reductase: dapB.
(5) 2,3,4,5-Tetrahydrodipicolinate => N-Succinyl-2-L-amino-6-oxoheptanedioate. Succinyl-CoA + 2,3,4,5-Tetrahydrodipicolinate + H2O <=> CoA + N-Succinyl-2-L-amino-6-oxoheptanedioate (R04365, EC 2.3.1.117). Catalysed by 2,3,4,5-tetrahydropyridine-2,6-dicarboxylate N-succinyltransferase: dapD (SGRAN_0289).
(6) N-Succinyl-2-L-amino-6-oxoheptanedioate <=> N-Succinyl-LL-2,6-diaminoheptanedioate. N-Succinyl-LL-2,6-diaminoheptanedioate + 2-Oxoglutarate <=> N-Succinyl-2-L-amino-6-oxoheptanedioate + L-Glutamate (R04475, EC 2.6.1.17). Catalysed by acetylornithine/N-succinyldiaminopimelate aminotransferase: argD (SGRAN_2115).
(7) N-Succinyl-LL-2,6-diaminoheptanedioate => LL-2,6-Diaminoheptanedioate. N-Succinyl-LL-2,6-diaminoheptanedioate + H2O <=> Succinate + LL-2,6-Diaminoheptanedioate (R02734, EC 3.5.1.18). Catalysed by succinyl-diaminopimelate desuccinylase: dapE (SGRAN_0737).
(8) LL-2,6-Diaminoheptanedioate <=> meso-2,6-Diaminoheptanedioate (R02735, EC 5.1.1.7). Catalysed by diaminopimelate epimerase: dapF (SGRAN_0839).
(9) meso-2,6-Diaminoheptanedioate => L-Lysine. meso-2,6-Diaminoheptanedioate <=> L-Lysine + CO2 (R00451, EC 4.1.1.20). Catalysed by diaminopimelate decarboxylase: btrK (SGRAN_2733), lysA (SGRAN_3532).

Further reactions
  meso-2,6-Diaminoheptanedioate => UDP-N-acetylmuramoyl-L-alanyl-gamma-D-glutamyl-meso-2,6-diaminopimelate. ATP + UDP-N-acetylmuramoyl-L-alanyl-D-glutamate + meso-2,6-Diaminoheptanedioate <=> ADP + Orthophosphate + UDP-N-acetylmuramoyl-L-alanyl-gamma-D-glutamyl-meso-2,6-diaminopimelate (R02788, EC 6.3.2.13). Catalysed by UDP-N-acetylmuramoyl-L-alanyl-D-glutamate--2,6-diaminopimelate ligase: murE (SGRAN_1478).
  UDP-N-acetylmuramoyl-L-alanyl-gamma-D-glutamyl-meso-2,6-diaminopimelate => UDP-N-acetylmuramoyl-L-alanyl-D-glutamyl-6-carboxy-L-lysyl-D-alanyl-D-alanine. ATP + UDP-N-acetylmuramoyl-L-alanyl-gamma-D-glutamyl-meso-2,6-diaminopimelate + D-Alanyl-D-alanine <=> ADP + Orthophosphate + UDP-N-acetylmuramoyl-L-alanyl-D-glutamyl-6-carboxy-L-lysyl-D-alanyl-D-alanine (R04617, EC 6.3.2.10). Catalysed by UDP-N-acetylmuramoyl-tripeptide--D-alanyl-D-alanine ligase: murF (SGRAN_1479).
  L-Homoserine <=> L-Aspartate 4-semialdehyde. L-Homoserine + NAD+ <=> L-Aspartate 4-semialdehyde + NADH + H+ (R01773, EC 1.1.1.3). Catalysed by homoserine dehydrogenase: hom (SGRAN_3998).
  L-Homoserine <=> L-Aspartate 4-semialdehyde. L-Homoserine + NADP+ <=> L-Aspartate 4-semialdehyde + NADPH + H+ (R01775, EC 1.1.1.3). Catalysed by homoserine dehydrogenase: hom.

Modules complete in this genome
  Lysine biosynthesis, succinyl-DAP pathway, aspartate => lysine (M00016)
